Pathway: Fatty acid degradation - Xanthomonas arboricola
KEGG pathway xar00071
Organism: Xanthomonas arboricola (Prokaryotes > Bacteria > other Gammaproteobacteria > Xanthomonas)
Genes are placed on KEGG's reference pathway by orthology. The organism may not use every step.
Class: Metabolism > Lipid metabolism

[beta-Oxidation (module M00087, complete in this genome)]
1. Palmitoyl-CoA => trans-Hexadec-2-enoyl-CoA. Palmitoyl-CoA + FAD <=> trans-Hexadec-2-enoyl-CoA + FADH2 (R01279, EC 1.3.99.-). Catalysed by acyl-CoA dehydrogenase: fadE (XB05_09940).
2. trans-Hexadec-2-enoyl-CoA <=> (S)-3-Hydroxyhexadecanoyl-CoA. (S)-3-Hydroxyhexadecanoyl-CoA <=> trans-Hexadec-2-enoyl-CoA + H2O (R04738, EC 4.2.1.17). Catalysed by 3-hydroxyacyl-CoA dehydrogenase / enoyl-CoA hydratase / 3-hydroxybutyryl-CoA epimerase: XB05_01550.
3. (S)-3-Hydroxyhexadecanoyl-CoA <=> 3-Oxopalmitoyl-CoA. (S)-3-Hydroxyhexadecanoyl-CoA + NAD+ <=> 3-Oxopalmitoyl-CoA + NADH + H+ (R04737, EC 1.1.1.35). Catalysed by 3-hydroxyacyl-CoA dehydrogenase / enoyl-CoA hydratase / 3-hydroxybutyryl-CoA epimerase: XB05_01550; 3-hydroxyacyl-CoA dehydrogenase: XB05_05475.
4. 3-Oxopalmitoyl-CoA <=> Tetradecanoyl-CoA + Acetyl-CoA. Tetradecanoyl-CoA + Acetyl-CoA <=> CoA + 3-Oxopalmitoyl-CoA (R03991, EC 2.3.1.16). Catalysed by acetyl-CoA acyltransferase: XB05_05470.
5. Tetradecanoyl-CoA => trans-Tetradec-2-enoyl-CoA. Tetradecanoyl-CoA + FAD <=> trans-Tetradec-2-enoyl-CoA + FADH2 (R03990, EC 1.3.99.-). Catalysed by acyl-CoA dehydrogenase: fadE.
6. trans-Tetradec-2-enoyl-CoA <=> (S)-3-Hydroxytetradecanoyl-CoA. (S)-3-Hydroxytetradecanoyl-CoA <=> trans-Tetradec-2-enoyl-CoA + H2O (R04740, EC 4.2.1.17). Catalysed by 3-hydroxyacyl-CoA dehydrogenase / enoyl-CoA hydratase / 3-hydroxybutyryl-CoA epimerase: XB05_01550.
7. (S)-3-Hydroxytetradecanoyl-CoA <=> 3-Oxotetradecanoyl-CoA. (S)-3-Hydroxytetradecanoyl-CoA + NAD+ <=> 3-Oxotetradecanoyl-CoA + NADH (R04739, EC 1.1.1.35). Catalysed by 3-hydroxyacyl-CoA dehydrogenase / enoyl-CoA hydratase / 3-hydroxybutyryl-CoA epimerase: XB05_01550; 3-hydroxyacyl-CoA dehydrogenase: XB05_05475.
8. 3-Oxotetradecanoyl-CoA <=> Lauroyl-CoA + Acetyl-CoA. Lauroyl-CoA + Acetyl-CoA <=> CoA + 3-Oxotetradecanoyl-CoA (R03858, EC 2.3.1.16). Catalysed by acetyl-CoA acyltransferase: XB05_05470.
9. Lauroyl-CoA => 2-trans-Dodecenoyl-CoA. Lauroyl-CoA + FAD <=> 2-trans-Dodecenoyl-CoA + FADH2 (R03857, EC 1.3.99.-). Catalysed by acyl-CoA dehydrogenase: fadE.
10. 2-trans-Dodecenoyl-CoA <=> (S)-3-Hydroxydodecanoyl-CoA. (S)-3-Hydroxydodecanoyl-CoA <=> 2-trans-Dodecenoyl-CoA + H2O (R04170, EC 4.2.1.17). Catalysed by 3-hydroxyacyl-CoA dehydrogenase / enoyl-CoA hydratase / 3-hydroxybutyryl-CoA epimerase: XB05_01550.
11. (S)-3-Hydroxydodecanoyl-CoA <=> 3-Oxododecanoyl-CoA. (S)-3-Hydroxydodecanoyl-CoA + NAD+ <=> 3-Oxododecanoyl-CoA + NADH + H+ (R04741, EC 1.1.1.35). Catalysed by 3-hydroxyacyl-CoA dehydrogenase / enoyl-CoA hydratase / 3-hydroxybutyryl-CoA epimerase: XB05_01550; 3-hydroxyacyl-CoA dehydrogenase: XB05_05475.
12. 3-Oxododecanoyl-CoA <=> Decanoyl-CoA + Acetyl-CoA. Decanoyl-CoA + Acetyl-CoA <=> CoA + 3-Oxododecanoyl-CoA (R04742, EC 2.3.1.16). Catalysed by acetyl-CoA acyltransferase: XB05_05470.
13. Decanoyl-CoA => trans-Dec-2-enoyl-CoA. Decanoyl-CoA + FAD <=> trans-Dec-2-enoyl-CoA + FADH2 (R04754, EC 1.3.99.-). Catalysed by acyl-CoA dehydrogenase: fadE.
14. trans-Dec-2-enoyl-CoA <=> (S)-Hydroxydecanoyl-CoA. (S)-Hydroxydecanoyl-CoA <=> trans-Dec-2-enoyl-CoA + H2O (R04744, EC 4.2.1.17). Catalysed by 3-hydroxyacyl-CoA dehydrogenase / enoyl-CoA hydratase / 3-hydroxybutyryl-CoA epimerase: XB05_01550.
15. (S)-Hydroxydecanoyl-CoA <=> 3-Oxodecanoyl-CoA. (S)-Hydroxydecanoyl-CoA + NAD+ <=> 3-Oxodecanoyl-CoA + NADH + H+ (R04743, EC 1.1.1.35). Catalysed by 3-hydroxyacyl-CoA dehydrogenase: XB05_05475.
16. 3-Oxodecanoyl-CoA <=> Octanoyl-CoA + Acetyl-CoA. Octanoyl-CoA + Acetyl-CoA <=> CoA + 3-Oxodecanoyl-CoA (R03778, EC 2.3.1.16). Catalysed by acetyl-CoA acyltransferase: XB05_05470.
17. Octanoyl-CoA => trans-Oct-2-enoyl-CoA. Octanoyl-CoA + FAD <=> trans-Oct-2-enoyl-CoA + FADH2 (R03777, EC 1.3.99.-). Catalysed by acyl-CoA dehydrogenase: fadE.
18. trans-Oct-2-enoyl-CoA <=> (S)-3-Hydroxyoctanoyl-CoA. (S)-3-Hydroxyoctanoyl-CoA <=> trans-Oct-2-enoyl-CoA + H2O (R04746, EC 4.2.1.17). Catalysed by 3-hydroxyacyl-CoA dehydrogenase / enoyl-CoA hydratase / 3-hydroxybutyryl-CoA epimerase: XB05_01550.
19. (S)-3-Hydroxyoctanoyl-CoA <=> 3-Oxooctanoyl-CoA. (S)-3-Hydroxyoctanoyl-CoA + NAD+ <=> 3-Oxooctanoyl-CoA + NADH + H+ (R04745, EC 1.1.1.35). Catalysed by 3-hydroxyacyl-CoA dehydrogenase / enoyl-CoA hydratase / 3-hydroxybutyryl-CoA epimerase: XB05_01550; 3-hydroxyacyl-CoA dehydrogenase: XB05_05475.
20. 3-Oxooctanoyl-CoA <=> Hexanoyl-CoA + Acetyl-CoA. Hexanoyl-CoA + Acetyl-CoA <=> CoA + 3-Oxooctanoyl-CoA (R04747, EC 2.3.1.16). Catalysed by acetyl-CoA acyltransferase: XB05_05470.
21. Hexanoyl-CoA => trans-Hex-2-enoyl-CoA. Hexanoyl-CoA + FAD <=> trans-Hex-2-enoyl-CoA + FADH2 (R04751, EC 1.3.99.-). Catalysed by acyl-CoA dehydrogenase: fadE.
22. trans-Hex-2-enoyl-CoA <=> (S)-Hydroxyhexanoyl-CoA. (S)-Hydroxyhexanoyl-CoA <=> trans-Hex-2-enoyl-CoA + H2O (R04749, EC 4.2.1.17). Catalysed by 3-hydroxyacyl-CoA dehydrogenase / enoyl-CoA hydratase / 3-hydroxybutyryl-CoA epimerase: XB05_01550.
23. (S)-Hydroxyhexanoyl-CoA <=> 3-Oxohexanoyl-CoA. (S)-Hydroxyhexanoyl-CoA + NAD+ <=> 3-Oxohexanoyl-CoA + NADH + H+ (R04748, EC 1.1.1.35). Catalysed by 3-hydroxyacyl-CoA dehydrogenase / enoyl-CoA hydratase / 3-hydroxybutyryl-CoA epimerase: XB05_01550; 3-hydroxyacyl-CoA dehydrogenase: XB05_05475.
24. 3-Oxohexanoyl-CoA <=> Butanoyl-CoA + Acetyl-CoA. Acetyl-CoA + Butanoyl-CoA <=> CoA + 3-Oxohexanoyl-CoA (R01177, EC 2.3.1.16, 2.3.1.9). Catalysed by acetyl-CoA C-acetyltransferase: XB05_17745, XB05_01705; acetyl-CoA acyltransferase: XB05_05470.
25. Butanoyl-CoA => Crotonoyl-CoA. Butanoyl-CoA + FAD <=> FADH2 + Crotonoyl-CoA (R01175, EC 1.3.99.-). Catalysed by acyl-CoA dehydrogenase: fadE.
26. Crotonoyl-CoA <=> (S)-3-Hydroxybutanoyl-CoA. (S)-3-Hydroxybutanoyl-CoA <=> Crotonoyl-CoA + H2O (R03026, EC 4.2.1.17). Catalysed by 3-hydroxyacyl-CoA dehydrogenase / enoyl-CoA hydratase / 3-hydroxybutyryl-CoA epimerase: XB05_01550.
27. (S)-3-Hydroxybutanoyl-CoA <=> Acetoacetyl-CoA. (S)-3-Hydroxybutanoyl-CoA + NAD+ <=> Acetoacetyl-CoA + NADH + H+ (R01975, EC 1.1.1.35). Catalysed by 3-hydroxyacyl-CoA dehydrogenase / enoyl-CoA hydratase / 3-hydroxybutyryl-CoA epimerase: XB05_01550; 3-hydroxyacyl-CoA dehydrogenase: XB05_05475.
28. Acetoacetyl-CoA <=> Acetyl-CoA. 2 Acetyl-CoA <=> CoA + Acetoacetyl-CoA (R00238, EC 2.3.1.16, 2.3.1.9). Catalysed by acetyl-CoA C-acetyltransferase: XB05_17745, XB05_01705; acetyl-CoA acyltransferase: XB05_05470.

[Further reactions]
  Hexadecanoic acid <=> Palmitoyl-CoA. ATP + Hexadecanoic acid + CoA <=> AMP + Palmitoyl-CoA + Diphosphate (R01280, EC 6.2.1.3). Catalysed by long-chain-fatty-acid---CoA ligase: XB05_04505.
  (S)-3-Hydroxybutanoyl-CoA <=> (R)-3-Hydroxybutanoyl-CoA (R03276, EC 5.1.2.3). Catalysed by 3-hydroxyacyl-CoA dehydrogenase / enoyl-CoA hydratase / 3-hydroxybutyryl-CoA epimerase: XB05_01550.
  Glutaryl-CoA => Crotonoyl-CoA. Glutaryl-CoA + FAD <=> FADH2 + Crotonoyl-CoA + CO2 (R02487, EC 1.3.8.6). Catalysed by glutaryl-CoA dehydrogenase: XB05_02365.
  Primary alcohol <=> Aldehyde. Primary alcohol + NAD+ <=> Aldehyde + NADH + H+ (R00623, EC 1.1.1.1). Catalysed by S-(hydroxymethyl)glutathione dehydrogenase / alcohol dehydrogenase: XB05_20520, XB05_12170; alcohol dehydrogenase, propanol-preferring: XB05_17225.
  Aldehyde <=> Fatty acid. Aldehyde + NAD+ + H2O <=> Fatty acid + NADH + H+ (R00631, EC 1.2.1.3). Catalysed by aldehyde dehydrogenase (NAD+): XB05_21260.

[Modules complete in this genome]
  beta-Oxidation, acyl-CoA synthesis (M00086)
  beta-Oxidation (M00087)
